One subsystem of EMBL GEMs Nocardia pseudobrasiliensis NBRC 108224, a genome-scale metabolic model of Nocardia pseudobrasiliensis NBRC 108224: 20 reactions and 22 genes.
The model file names no subsystems; reactions are grouped by the subsystem or pathway that their identifiers have in BiGG, VMH, KEGG or MetaCyc, so a group may be only a fragment of its pathway.

1. 3-deoxy-D-arabino-heptulosonate 7-phosphate synthetase, EC 2.5.1.54
   D-Erythrose 4-phosphate + H2O + Phosphoenolpyruvate => 2-Dehydro-3-deoxy-D-arabino-heptonate 7-phosphate + Phosphate  (cytosol)
   Genes: WP_067990945.1 or WP_067998634.1 or WP_068006429.1 or WP_068006930.1

2. 3-dehydroquinate synthase, EC 4.2.3.4
   2-Dehydro-3-deoxy-D-arabino-heptonate 7-phosphate => 3-Dehydroquinate + Phosphate  (cytosol)
   Genes: WP_068000650.1

3. 3-dehydroquinate dehydratase, irreversible, EC 4.2.1.10
   3-Dehydroquinate => 3-Dehydroshikimate + H2O  (cytosol)
   Genes: WP_068002375.1

4. Shikimate dehydrogenase, EC 1.1.1.282
   3-Dehydroshikimate + H+ + Nicotinamide adenine dinucleotide phosphate - reduced <=> Nicotinamide adenine dinucleotide phosphate + Shikimate  (cytosol)
   Genes: WP_068000660.1

5. Shikimate kinase, EC 2.7.1.71
   ATP + Shikimate => ADP + H+ + Shikimate 5-phosphate  (cytosol)
   Genes: WP_082876086.1

6. 3-phosphoshikimate 1-carboxyvinyltransferase, EC 2.5.1.19
   Phosphoenolpyruvate + Shikimate 5-phosphate <=> 5-O-(1-Carboxyvinyl)-3-phosphoshikimate + Phosphate  (cytosol)
   Genes: WP_067990540.1

7. Chorismate synthase, EC 4.2.3.5
   5-O-(1-Carboxyvinyl)-3-phosphoshikimate => Chorismate + Phosphate  (cytosol)
   Genes: WP_082876097.1

8. Anthranilate synthase, EC 4.1.3.27
   Chorismate + L-Glutamine => Anthranilate + L-Glutamate + H+ + Pyruvate  (cytosol)
   Genes: WP_067990940.1 or WP_067995586.1 or WP_068005353.1

9. Anthranilate phosphoribosyltransferase, EC 2.4.2.18
   Anthranilate + 5-Phospho-alpha-D-ribose 1-diphosphate => Diphosphate + N-(5-Phospho-D-ribosyl)anthranilate  (cytosol)
   Genes: WP_067990940.1 or WP_068006361.1

10. Phosphoribosylanthranilate isomerase (irreversible), EC 5.3.1.24
   N-(5-Phospho-D-ribosyl)anthranilate => 1-(2-Carboxyphenylamino)-1-deoxy-D-ribulose 5-phosphate  (cytosol)
   Genes: WP_067995610.1

11. Indole-3-glycerol-phosphate synthase, EC 4.1.1.48
   1-(2-Carboxyphenylamino)-1-deoxy-D-ribulose 5-phosphate + H+ => C'-(3-Indolyl)-glycerol 3-phosphate + CO2 + H2O  (cytosol)
   Genes: WP_062510083.1

12. Tryptophan synthase (indoleglycerol phosphate), EC 4.2.1.20
   C'-(3-Indolyl)-glycerol 3-phosphate + L-Serine => Glyceraldehyde 3-phosphate + H2O + L-Tryptophan  (cytosol)
   Genes: WP_067995575.1 and WP_067995583.1

13. Tryptophan synthase (indoleglycerol phosphate), EC 4.2.1.20
   C'-(3-Indolyl)-glycerol 3-phosphate => Glyceraldehyde 3-phosphate + Indole  (cytosol)
   Genes: WP_067995575.1 and WP_067995583.1

14. Tryptophan synthase (indole), EC 4.2.1.20
   Indole + L-Serine => H2O + L-Tryptophan  (cytosol)
   Genes: WP_067995575.1 and WP_067995583.1

15. Phenylalanine transaminase, EC 2.6.1.9
   2-Oxoglutarate + L-Phenylalanine <=> L-Glutamate + Phenylpyruvate  (cytosol)

16. Indolepyruvate ferredoxin oxidoreductase (phenylpyvurate)
   Coenzyme A + Phenylpyruvate + Ferredoxin (oxidized form 4:2) <=> CO2 + H+ + Phenylacetyl-CoA + Ferredoxin (reduced form 4:2)  (cytosol)

17. Chorismate mutase, EC 5.4.99.5
   Chorismate => Prephenate  (cytosol)
   Genes: WP_082876298.1

18. Prephenate dehydrogenase, EC 1.3.1.12
   Nicotinamide adenine dinucleotide + Prephenate => 3-(4-Hydroxyphenyl)pyruvate + CO2 + Nicotinamide adenine dinucleotide - reduced  (cytosol)
   Genes: WP_068000073.1

19. Prephenate dehydratase, EC 4.2.1.91
   H+ + Prephenate => CO2 + H2O + Phenylpyruvate  (cytosol)
   Genes: WP_068008677.1

20. Indole 3 pyruvate decarboxylase, EC 4.1.1.74
   H+ + Indolepyruvate <=> CO2 + Indole 3 acetaldehyde  (cytosol)
   Genes: WP_067998219.1

Genes: WP_067990940.1, WP_068006361.1, WP_067995586.1, WP_068005353.1, WP_082876298.1, WP_082876097.1, WP_067990945.1, WP_067998634.1, WP_068006429.1, WP_068006930.1, WP_068000650.1, WP_068002375.1, WP_062510083.1, WP_067998219.1, WP_068000073.1, WP_068008677.1, WP_067995610.1, WP_067990540.1, WP_068000660.1, WP_082876086.1, WP_067995575.1, WP_067995583.1

Subsystem: Tyrosine, Tryptophan, and Phenylalanine Metabolism